CTP biosynthesis via de novo pathway in Bartonella birtlesii LL-WM9

Class: Pyrimidine metabolism. Proteins placed by automatic annotation (unreviewed entries).

Sub-pathway: UDP from UMP (UMPK route)
Step 1 of 1: UMP kinase (EC 2.7.4.22). Genes: pyrH (ME7_00461, J1J0Q0)
  UMP + ATP = UDP + ADP [RHEA:24400]

Sub-pathway: CTP from UDP
Step 2 of 2: CTP synthase (glutamine hydrolyzing) (EC 6.3.4.2). Genes: pyrG (ME7_00391, J1J415)
  UTP + L-glutamine + ATP + H2O = CTP + L-glutamate + ADP + phosphate + 2 H(+) [RHEA:26426]
  L-glutamine + H2O = L-glutamate + NH4(+) [RHEA:15889]
  UTP + NH4(+) + ATP = CTP + ADP + phosphate + 2 H(+) [RHEA:16597]
